Selenocompound metabolism - Orcinus orca (killer whale)
KEGG pathway oor00450
Organism: Orcinus orca (killer whale) (Eukaryotes > Animals > Mammals > Artiodactyla)
Derived from the reference map by orthology, which does not show that the pathway is active here.
Class: Metabolism > Metabolism of other amino acids

Reactions
- L-Selenocysteine => L-Alanine + Hydrogen selenide. L-Selenocysteine + Reduced acceptor <=> Hydrogen selenide + L-Alanine + Acceptor (R03599, EC 4.4.1.16). Catalysed by selenocysteine lyase: SCLY (101271963).
- Hydrogen selenide => Selenophosphoric acid. ATP + Hydrogen selenide + H2O <=> AMP + Selenophosphoric acid + Orthophosphate (R03595, EC 2.7.9.3). Catalysed by selenide, water dikinase: SEPHS1 (101276362), SEPHS2 (101278638).
- O-Phosphoseryl-tRNA(Sec) + Selenophosphoric acid => L-Selenocysteinyl-tRNA(Sec). O-Phosphoseryl-tRNA(Sec) + Selenophosphoric acid + H2O <=> L-Selenocysteinyl-tRNA(Sec) + 2 Orthophosphate (R08224, EC 2.9.1.2). Catalysed by O-phospho-L-seryl-tRNASec:L-selenocysteinyl-tRNA synthase: SEPSECS (101271241).
- Dimethyl selenide <=> Trimethylselenonium. S-Adenosyl-L-methionine + Dimethyl selenide <=> S-Adenosyl-L-homocysteine + Trimethylselenonium (R09370, EC 2.1.1.96). Catalysed by methyltransferase: INMT (101284322).
- Selenate => Adenylyl selenate. ATP + Selenate <=> Diphosphate + Adenylyl selenate (R04929, EC 2.7.7.4). Catalysed by 3'-phosphoadenosine 5'-phosphosulfate synthase: PAPSS2 (101283266), PAPSS1 (101289635).
- Se-Methyl-L-selenocysteine => Methaneselenol. Se-Methyl-L-selenocysteine + H2O <=> Pyruvate + Ammonia + Methaneselenol (R09366, EC 4.4.1.1, 4.4.1.13). Catalysed by kynurenine---oxoglutarate transaminase / cysteine-S-conjugate beta-lyase / glutamine---phenylpyruvate transaminase: KYAT3 (101285560), KYAT1 (101290033); cystathionine gamma-lyase: CTH (101278105).
- Se-Methyl-L-selenocysteine => Methylselenopyruvate. Se-Methyl-L-selenocysteine + 4-Methylthio-2-oxobutanoic acid <=> Methylselenopyruvate + L-Methionine (R09373, EC 2.6.1.-). Catalysed by kynurenine---oxoglutarate transaminase / cysteine-S-conjugate beta-lyase / glutamine---phenylpyruvate transaminase: KYAT3, KYAT1.
- L-Selenocystathionine => Selenohomocysteine. L-Selenocystathionine + H2O <=> Selenohomocysteine + Ammonia + Pyruvate (R04941, EC 4.4.1.13). Catalysed by kynurenine---oxoglutarate transaminase / cysteine-S-conjugate beta-lyase / glutamine---phenylpyruvate transaminase: KYAT3, KYAT1.
- Selenohomocysteine => L-Selenomethionine. Selenohomocysteine + 5-Methyltetrahydropteroyltri-L-glutamate <=> L-Selenomethionine + Tetrahydropteroyltri-L-glutamate (R09365, EC 2.1.1.13). Catalysed by 5-methyltetrahydrofolate--homocysteine methyltransferase: MTR (101274110).
- L-Selenomethionine => Methaneselenol. L-Selenomethionine + H2O <=> Methaneselenol + Ammonia + 2-Oxobutanoate (R04770, EC 4.4.1.1). Catalysed by cystathionine gamma-lyase: CTH.
- L-Selenomethionine => Selenomethionyl-tRNA(Met). ATP + L-Selenomethionine + tRNA(Met) <=> AMP + Diphosphate + Selenomethionyl-tRNA(Met) (R04773, EC 6.1.1.10). Catalysed by methionyl-tRNA synthetase: MARS1 (101277847), MARS2 (101288350).
- Selenite => Hydrogen selenide. Hydrogen selenide + 3 NADP+ + 3 H2O <=> Selenite + 3 NADPH + 5 H+ (R03596, EC 1.8.1.9). Catalysed by thioredoxin reductase (NADPH): TXNRD3 (101269694), TXNRD2 (101284760), TXNRD1 (101287548).
- L-Seryl-tRNA(Sec) => O-Phosphoseryl-tRNA(Sec). L-Seryl-tRNA(Sec) + ATP <=> O-Phosphoseryl-tRNA(Sec) + ADP (R08223, EC 2.7.1.164). Catalysed by O-phosphoseryl-tRNA(Sec) kinase: PSTK (101290272).
- Methylselenic acid => Methaneselenol. 2 NADPH + 2 H+ + Methylselenic acid <=> 2 NADP+ + 2 H2O + Methaneselenol (R09372, EC 1.8.1.9). Catalysed by thioredoxin reductase (NADPH): TXNRD3, TXNRD2, TXNRD1.
